MapMan bin: Protein biosynthesis > ribosome biogenesis > large ribosomal subunit (LSU) > LSU processome > 60S ribosomal subunit cytoplasmic maturation > elongation-factor-like regulatory GTPase (Efl1)
Species: Erigeron canadensis
Database: MapMan bin assignment (PLAZA 5.0)
Identifier: 17.1.2.2.3.4
Parent bin: Protein biosynthesis > ribosome biogenesis > large ribosomal subunit (LSU) > LSU processome > 60S ribosomal subunit cytoplasmic maturation

Genes assigned to this bin (1):
- ECA233G2238
